L-cysteine biosynthesis in Nocardioides scoriae

Class: Amino-acid biosynthesis. Proteins placed by automatic annotation (unreviewed entries).

Sub-pathway: L-cysteine from L-homocysteine and L-serine
Step 1 of 2: cystathionine beta-synthase (EC 4.2.1.22). Genes: SAMN04488570_2050 (A0A1H1SU69)
  L-homocysteine + L-serine = L,L-cystathionine + H2O [RHEA:10112]
